Amino sugar and nucleotide sugar metabolism - Morus notabilis
KEGG pathway mnt00520
Organism: Morus notabilis (Eukaryotes > Plants > Eudicots > Mulberry family)
Derived from the reference map by orthology, which does not show that the pathway is active here.
Only part of this genome's gene assignments is listed here.
Class: Metabolism > Glycan biosynthesis and metabolism

UDP-GlcNAc biosynthesis, eukaryotes, Fru-6P => UDP-GlcNAc (module M00892, complete in this genome):
Step 1: D-Fructose 6-phosphate => D-Glucosamine 6-phosphate. L-Glutamine + D-Fructose 6-phosphate <=> L-Glutamate + D-Glucosamine 6-phosphate (R00768, EC 2.6.1.16). Catalysed by glutamine---fructose-6-phosphate transaminase (isomerizing): 21384816, 21398262.
Step 2: D-Glucosamine 6-phosphate => N-Acetyl-D-glucosamine 6-phosphate. Acetyl-CoA + D-Glucosamine 6-phosphate <=> CoA + N-Acetyl-D-glucosamine 6-phosphate (R02058, EC 2.3.1.4). Catalysed by glucosamine-phosphate N-acetyltransferase: 21398490.
Step 3: N-Acetyl-D-glucosamine 6-phosphate <=> N-Acetyl-alpha-D-glucosamine 1-phosphate (R08193, EC 5.4.2.3). Catalysed by phosphoacetylglucosamine mutase: 21406100.
Step 4: N-Acetyl-alpha-D-glucosamine 1-phosphate => UDP-N-acetyl-alpha-D-glucosamine. UTP + N-Acetyl-alpha-D-glucosamine 1-phosphate <=> Diphosphate + UDP-N-acetyl-alpha-D-glucosamine (R00416, EC 2.7.7.23). Catalysed by UDP-N-acetylglucosamine/UDP-N-acetylgalactosamine diphosphorylase: 21401232, 21401489.

UDP-Glc biosynthesis, Glc => UDP-Glc (module M00549, complete in this genome):
Step 1: alpha-D-Glucose => alpha-D-Glucose 6-phosphate. ATP + alpha-D-Glucose <=> ADP + alpha-D-Glucose 6-phosphate (R01786, EC 2.7.1.1). Catalysed by hexokinase: 21390410, 21396697, 21399118, 21408947.
Step 2: alpha-D-Glucose 6-phosphate <=> D-Glucose 1-phosphate. D-Glucose 1-phosphate <=> alpha-D-Glucose 6-phosphate (R00959, EC 5.4.2.2). Catalysed by phosphoglucomutase: 21386357, 21395227.
Step 3: D-Glucose 1-phosphate <=> UDP-glucose. UTP + D-Glucose 1-phosphate <=> Diphosphate + UDP-glucose (R00289, EC 2.7.7.64, 2.7.7.9). Catalysed by UTP--glucose-1-phosphate uridylyltransferase: 21391176; UDP-sugar pyrophosphorylase: 21387354.

UDP-Xyl/L-Ara biosynthesis, UDP-Glc => UDP-Xyl => UDP-L-Ala (module M00997, complete in this genome):
Step 1: UDP-glucose => UDP-glucuronate. UDP-glucose + H2O + 2 NAD+ <=> UDP-glucuronate + 2 NADH + 2 H+ (R00286, EC 1.1.1.22). Catalysed by UDPglucose 6-dehydrogenase: 21389547, 21390077, 21403872.
Step 2: UDP-glucuronate => UDP-D-xylose. UDP-glucuronate <=> UDP-D-xylose + CO2 (R01384, EC 4.1.1.35). Catalysed by UDP-glucuronate decarboxylase: 112093572, 21385438, 21392246, 21406265, 21409001; UDP-apiose/xylose synthase: 21397247.
Step 3: UDP-D-xylose <=> UDP-L-arabinose. UDP-L-arabinose <=> UDP-D-xylose (R01473, EC 5.1.3.5). Catalysed by UDP-arabinose 4-epimerase: 21400693, 21408622.

GDP-Man biosynthesis, Man => GDP-Man (module M01015, complete in this genome):
Step 1: D-Mannose => D-Mannose 6-phosphate. ATP + D-Mannose <=> ADP + D-Mannose 6-phosphate (R01326, EC 2.7.1.1). Catalysed by hexokinase: 21390410, 21396697, 21399118, 21408947.
Step 2: D-Mannose 6-phosphate <=> D-Mannose 1-phosphate (R01818, EC 5.4.2.8). Catalysed by phosphomannomutase: 21389980, 21395374.
Step 3: D-Mannose 1-phosphate <=> GDP-mannose. GTP + D-Mannose 1-phosphate <=> Diphosphate + GDP-mannose (R00885, EC 2.7.7.13). Catalysed by mannose-1-phosphate guanylyltransferase: 21388240, 21393802, 21400005, 21409003.

UDP-L-Ara biosynthesis, L-Ala => UDP-L-Ala (module M00998, complete in this genome):
Step 1: L-Arabinose => beta-L-Arabinose 1-phosphate. ATP + L-Arabinose <=> ADP + beta-L-Arabinose 1-phosphate (R01754, EC 2.7.1.46). Catalysed by L-arabinokinase: 21402798.
Step 2: beta-L-Arabinose 1-phosphate <=> UDP-L-arabinose. UTP + beta-L-Arabinose 1-phosphate <=> Diphosphate + UDP-L-arabinose (R03077, EC 2.7.7.64). Catalysed by UDP-sugar pyrophosphorylase: 21387354.

UDP-GlcA biosynthesis, myo-inositol => GlcA => UDP-GlcA (module M00994, complete in this genome):
Step 1: myo-Inositol => D-Glucuronate. myo-Inositol + Oxygen <=> D-Glucuronate + H2O (R01184, EC 1.13.99.1). Catalysed by inositol oxygenase: 21385851, 21388954, 21408971.
Step 2: D-Glucuronate => D-Glucuronate 1-phosphate. ATP + D-Glucuronate <=> ADP + D-Glucuronate 1-phosphate (R01476, EC 2.7.1.43). Catalysed by glucuronokinase: 21403475.
Step 3: D-Glucuronate 1-phosphate <=> UDP-glucuronate. UTP + D-Glucuronate 1-phosphate <=> Diphosphate + UDP-glucuronate (R01381, EC 2.7.7.64). Catalysed by UDP-sugar pyrophosphorylase: 21387354.

GDP-L-Fuc biosynthesis, L-Fuc => GDP-L-Fuc (module M01001, complete in this genome):
Step 1: L-Fucose => L-Fucose 1-phosphate. ATP + L-Fucose <=> ADP + L-Fucose 1-phosphate (R03161, EC 2.7.1.52). Catalysed by fucokinase / fucose-1-phosphate guanylyltransferase: 21406234.
Step 2: L-Fucose 1-phosphate <=> GDP-L-fucose. GTP + L-Fucose 1-phosphate <=> Diphosphate + GDP-L-fucose (R01951, EC 2.7.7.30). Catalysed by fucokinase / fucose-1-phosphate guanylyltransferase: 21406234.

Further reactions:
N-Acetyl-alpha-D-galactosamine 1-phosphate <=> UDP-N-acetyl-D-galactosamine. UTP + N-Acetyl-alpha-D-galactosamine 1-phosphate <=> Diphosphate + UDP-N-acetyl-D-galactosamine (R10183, EC 2.7.7.83). Catalysed by UDP-N-acetylglucosamine/UDP-N-acetylgalactosamine diphosphorylase: 21401232, 21401489.
N-Acetyl-D-glucosamine => N-Acetyl-D-glucosamine 6-phosphate. ATP + N-Acetyl-D-glucosamine <=> ADP + N-Acetyl-D-glucosamine 6-phosphate (R01201, EC 2.7.1.59). Catalysed by N-acetylglucosamine kinase: 21395907, 21408677.
D-Fructose 6-phosphate <=> D-Mannose 6-phosphate. D-Mannose 6-phosphate <=> D-Fructose 6-phosphate (R00772, EC 5.3.1.8). Catalysed by mannose-6-phosphate isomerase: 21383933, 21385942.
alpha-D-Galactose 1-phosphate <=> UDP-alpha-D-galactose. UDP-glucose + alpha-D-Galactose 1-phosphate <=> D-Glucose 1-phosphate + UDP-alpha-D-galactose (R00955, EC 2.7.7.12). Catalysed by UDPglucose--hexose-1-phosphate uridylyltransferase: 21406369.
UDP-glucuronate <=> UDP-D-galacturonate (R01385, EC 5.1.3.6). Catalysed by UDP-glucuronate 4-epimerase: 21387687, 21405779, 21406005, 21408270.
UDP-glucose <=> UDP-alpha-D-galactose (R00291, EC 5.1.3.2). Catalysed by UDP-glucose 4-epimerase: 21385819, 21393844.
Chitin => N-Acetyl-D-glucosamine. Chitin + H2O <=> N-Acetyl-D-glucosamine + Chitin (R01206, EC 3.2.1.14). Catalysed by chitinase: 112091986, 112094888, 21383683, 21386693, 21394739, 21401090, 21401096, 21401097, 21401102, 21403131, 21405295, 21405296, 21405761, 21411446; basic endochitinase B: 112091100, 112091105, 112091107, 112091117, 112095315, 112095323, 112095324, 21397502, 21397503, 21397505, 21409235, 21411569, 21411601, 21411792, 21411793, 21411794, 21411795, 21411796, 21412808.
D-Glucosamine => D-Glucosamine 6-phosphate. ATP + D-Glucosamine <=> ADP + D-Glucosamine 6-phosphate (R01961, EC 2.7.1.1). Catalysed by hexokinase: 21390410, 21396697, 21399118, 21408947.
Chitin => Chitobiose. Chitin + H2O <=> Chitobiose + Chitin (R02334, EC 3.2.1.14). Catalysed by chitinase: 112091986, 112094888, 21383683, 21386693, 21394739, 21401090, 21401096, 21401097, 21401102, 21403131, 21405295, 21405296, 21405761, 21411446; basic endochitinase B: 112091100, 112091105, 112091107, 112091117, 112095315, 112095323, 112095324, 21397502, 21397503, 21397505, 21409235, 21411569, 21411601, 21411792, 21411793, 21411794, 21411795, 21411796, 21412808.
Chitobiose => N-Acetyl-D-glucosamine. Chitobiose + H2O <=> 2 N-Acetyl-D-glucosamine (R00022, EC 3.2.1.52). Catalysed by hexosaminidase: 21387269, 21388111, 21408118.
alpha-D-Glucose 6-phosphate <=> beta-D-Fructose 6-phosphate (R02740, EC 5.3.1.9). Catalysed by glucose-6-phosphate isomerase: 21391114, 21404047.
alpha-D-Glucose 6-phosphate <=> D-Fructose 6-phosphate (R13199, EC 5.3.1.9). Catalysed by glucose-6-phosphate isomerase: 21391114, 21404047.
D-Glucose 1-phosphate <=> ADP-glucose. ATP + D-Glucose 1-phosphate <=> Diphosphate + ADP-glucose (R00948, EC 2.7.7.27). Catalysed by glucose-1-phosphate adenylyltransferase: 21390301, 21390743, 21401539, 21403243, 21404777.
UDP-glucose => UDP-6-sulfoquinovose. UDP-glucose + Sulfite <=> UDP-6-sulfoquinovose + H2O (R05775, EC 3.13.1.1). Catalysed by UDP-sulfoquinovose synthase: 21402435.
UDP-glucuronate => UDP-apiose. UDP-glucuronate <=> UDP-apiose + CO2 (R01386). Catalysed by UDP-apiose/xylose synthase: 21397247.
UDP-D-xylose => 1,4-beta-D-Xylan. UDP-D-xylose + 1,4-beta-D-Xylan <=> UDP + 1,4-beta-D-Xylan (R03928, EC 2.4.2.24). Catalysed by 1,4-beta-D-xylan synthase: 21390866.
1,4-beta-D-Xylan => D-Xylose. D-Xylose + 1,4-beta-D-Xylan <=> 1,4-beta-D-Xylan + H2O (R01433, EC 3.2.1.37). Catalysed by xylan 1,4-beta-xylosidase: 21387192, 21406889.
UDP-L-arabinose <=> UDP-L-arabinofuranose (R09009, EC 5.4.99.30). Catalysed by reversibly glycosylated polypeptide / UDP-arabinopyranose mutase: 21398211, 21401152, 21409110.
Arabinan => L-Arabinose. Arabinan + H2O <=> Arabinan + L-Arabinose (R01762, EC 3.2.1.55). Catalysed by alpha-L-arabinofuranosidase: 21410539.
GDP-mannose <=> GDP-L-galactose (R00889, EC 5.1.3.18). Catalysed by GDP-D-mannose 3', 5'-epimerase: 112092678, 21385667, 21396531.
GDP-mannose <=> GDP-L-gulose (R07672, EC 5.1.3.18). Catalysed by GDP-D-mannose 3', 5'-epimerase: 112092678, 21385667, 21396531.
alpha-D-Galactose 1-phosphate <=> UDP-alpha-D-galactose. UTP + alpha-D-Galactose 1-phosphate <=> Diphosphate + UDP-alpha-D-galactose (R00502, EC 2.7.7.64). Catalysed by UDP-sugar pyrophosphorylase: 21387354.
1-Phospho-alpha-D-galacturonate => D-Galacturonate. ATP + D-Galacturonate <=> ADP + 1-Phospho-alpha-D-galacturonate (R01980, EC 2.7.1.44). Catalysed by galacturonokinase: 21390705.
UDP-D-galacturonate => Pectin. n UDP-D-galacturonate <=> n UDP + Pectin (R05191, EC 2.4.1.43). Catalysed by alpha-1,4-galacturonosyltransferase: 21389995, 21390421, 21392982, 21399719, 21400943, 21403650, 21405005, 21405558, 21410910.
D-Fructose => D-Fructose 6-phosphate. ATP + D-Fructose <=> ADP + D-Fructose 6-phosphate (R00760, EC 2.7.1.1, 2.7.1.4). Catalysed by hexokinase: 21390410, 21396697, 21399118, 21408947; fructokinase: 21386355, 21387143, 21387543, 21403654, 21409854.
alpha-D-Xylose 1-phosphate <=> UDP-D-xylose. UTP + alpha-D-Xylose 1-phosphate <=> Diphosphate + UDP-D-xylose (R01471, EC 2.7.7.64). Catalysed by UDP-sugar pyrophosphorylase: 21387354.
N-Acetyl-D-galactosamine => N-Acetyl-alpha-D-galactosamine 1-phosphate. N-Acetyl-D-galactosamine + ATP <=> N-Acetyl-alpha-D-galactosamine 1-phosphate + ADP (R08967, EC 2.7.1.157). Catalysed by N-acetylgalactosamine kinase: 21388072.

Modules complete in this genome:
UDP-Glc biosynthesis, Glc => UDP-Glc (M00549)
UDP-GlcNAc biosynthesis, eukaryotes, Fru-6P => UDP-GlcNAc (M00892)
UDP-L-Ara biosynthesis, L-Ala => UDP-L-Ala (M00998)
UDP-Xyl/L-Ara biosynthesis, UDP-Glc => UDP-Xyl => UDP-L-Ala (M00997)
UDP-GlcA/GalA biosynthesis, UDP-Glc => UDP-GlcA => UDP-GalA (M00999)
UDP-GlcA biosynthesis, myo-inositol => GlcA => UDP-GlcA (M00994)
UDP-GlcNAc biosynthesis, GlcNAc => UDP-GlcNAc (M01003)
GDP-Man biosynthesis, Man => GDP-Man (M01015)
GDP-L-Fuc biosynthesis, L-Fuc => GDP-L-Fuc (M01001)
GDP-Man biosynthesis, Fru-6P => GDP-Man (M01000)
